Inositol phosphate metabolism - Akkermansia glycaniphila
KEGG pathway agl00562
Organism: Akkermansia glycaniphila (Prokaryotes > Bacteria > Verrucomicrobiota > Akkermansia)
Projected from a reference pathway through KEGG orthologs, so not all of it need apply to this organism.
Class: Metabolism > Carbohydrate metabolism

Reactions:
* 1D-myo-Inositol 3-phosphate => myo-Inositol. 1D-myo-Inositol 3-phosphate + H2O <=> myo-Inositol + Orthophosphate (R01187, EC 3.1.3.25). Catalysed by myo-inositol-1(or 4)-monophosphatase: PYTT_2472.
* Inositol 1-phosphate => myo-Inositol. Inositol 1-phosphate + H2O <=> myo-Inositol + Orthophosphate (R01185, EC 3.1.3.25). Catalysed by myo-inositol-1(or 4)-monophosphatase: PYTT_2472.
* Glycerone phosphate => D-Glyceraldehyde 3-phosphate. D-Glyceraldehyde 3-phosphate <=> Glycerone phosphate (R01015, EC 5.3.1.1). Catalysed by triosephosphate isomerase (TIM): PYTT_0358.
* myo-Inositol 4-phosphate => myo-Inositol. myo-Inositol 4-phosphate + H2O <=> myo-Inositol + Orthophosphate (R01186, EC 3.1.3.25). Catalysed by myo-inositol-1(or 4)-monophosphatase: PYTT_2472.
